Pathway: Fatty acid degradation - Peptostreptococcus anaerobius
KEGG pathway panb00071
Organism: Peptostreptococcus anaerobius (Prokaryotes > Bacteria > Clostridia > Peptostreptococcus)
Derived from the reference map by orthology, which does not show that the pathway is active here.
Only part of this genome's gene assignments is listed here.
Class: Metabolism > Lipid metabolism

Reactions:
- Primary alcohol <=> Aldehyde. Primary alcohol + NAD+ <=> Aldehyde + NADH + H+ (R00623, EC 1.1.1.1). Catalysed by acetaldehyde dehydrogenase / alcohol dehydrogenase: adhE (M1L67_09555).
- Aldehyde <=> Fatty acid. Aldehyde + NAD+ + H2O <=> Fatty acid + NADH + H+ (R00631, EC 1.2.1.3). Catalysed by aldehyde dehydrogenase (NAD+): M1L67_06895.
